# Coenzyme metabolism > NAD/NADP biosynthesis > NAD homeostasis

Organism: Oryza sativa Kitaake
Source: MapMan bin assignment (PLAZA 5.0)

Coenzyme metabolism > NAD/NADP biosynthesis > NAD homeostasis > nicotinate N-methyltransferase (1):
OsKitaake02g389300

Identifier: 7.9.6
Parent bin: Coenzyme metabolism > NAD/NADP biosynthesis
Child terms with annotated genes: Coenzyme metabolism > NAD/NADP biosynthesis > NAD homeostasis > nicotinate N-methyltransferase (1)
